Lipoprotein biosynthesis (diacylglyceryl transfer) in Cephaloticoccus capnophilus

Class: Protein modification. Proteins placed by automatic annotation (unreviewed entries).

Member: phosphatidylglycerol--prolipoprotein diacylglyceryl transferase (EC 2.5.1.145). Genes: lgt (AXK12_06605, A0A139SJZ1)
  L-cysteinyl-[prolipoprotein] + a 1,2-diacyl-sn-glycero-3-phospho-(1'-sn-glycerol) = an S-1,2-diacyl-sn-glyceryl-L-cysteinyl-[prolipoprotein] + sn-glycerol 1-phosphate + H(+) [RHEA:56712]
